Monobactam biosynthesis - Alloalcanivorax dieselolei
KEGG pathway adi00261
Organism: Alloalcanivorax dieselolei (Prokaryotes > Bacteria > other Gammaproteobacteria > Alloalcanivorax)
Genes are placed on KEGG's reference pathway by orthology. The organism may not use every step.
Class: Metabolism > Biosynthesis of other secondary metabolites

Monobactams are beta-lactam antibiotics containing a monocyclic beta-lactam nucleus, which is structurally different from penicillin and cephalosporin core structures with another fused ring. This diagram shows biosynthesis of nocardicin A, a naturally occurring monobactam, via the pentapeptide formed by condensation of L-4-hydroxyphenylglycine (L-pHPG), L-arginine and L-serine. Other naturally occurring monobactams are also shown but the biosynthetic pathway is not yet fully characterized. Sulfazecin and other 3-aminomonobactamic acid derivatives are derived from serine or threonine, and tabtoxinine-beta-lactam is a phytotoxin. Aztreonam, a synthetic monobactam originally isolated as SQ 26,180 from Chromobacterium violaceum, is the first clinically used monobactam.

Reactions:
  L-Aspartate => 4-Phospho-L-aspartate. ATP + L-Aspartate <=> ADP + 4-Phospho-L-aspartate (R00480, EC 2.7.2.4). Catalysed by aspartate kinase: lysC (B5T_03096).
  Sulfate => Adenylyl sulfate. ATP + Sulfate <=> Diphosphate + Adenylyl sulfate (R00529, EC 2.7.7.4). Catalysed by sulfate adenylyltransferase: sat (B5T_03560).
  Pyruvate + L-Aspartate 4-semialdehyde => (2S,4S)-4-Hydroxy-2,3,4,5-tetrahydrodipicolinate. L-Aspartate 4-semialdehyde + Pyruvate <=> (2S,4S)-4-Hydroxy-2,3,4,5-tetrahydrodipicolinate + H2O (R10147, EC 4.3.3.7). Catalysed by 4-hydroxy-tetrahydrodipicolinate synthase: dapA (B5T_03215).
  (2S,4S)-4-Hydroxy-2,3,4,5-tetrahydrodipicolinate => 2,3,4,5-Tetrahydrodipicolinate. 2,3,4,5-Tetrahydrodipicolinate + NAD+ + H2O <=> (2S,4S)-4-Hydroxy-2,3,4,5-tetrahydrodipicolinate + NADH + H+ (R04198, EC 1.17.1.8). Catalysed by 4-hydroxy-tetrahydrodipicolinate reductase: dapB (B5T_03871).
  (2S,4S)-4-Hydroxy-2,3,4,5-tetrahydrodipicolinate => 2,3,4,5-Tetrahydrodipicolinate. 2,3,4,5-Tetrahydrodipicolinate + NADP+ + H2O <=> (2S,4S)-4-Hydroxy-2,3,4,5-tetrahydrodipicolinate + NADPH + H+ (R04199, EC 1.17.1.8). Catalysed by 4-hydroxy-tetrahydrodipicolinate reductase: dapB.

Other genes on the map:
  asd-1 (B5T_02637): Semialdehyde dehydrogenase, NAD binding domain protein [K00133; EC 1.2.1.11]
  asd-2 (B5T_02638): Aspartate-semialdehyde dehydrogenase [K00133; EC 1.2.1.11]
